Organism: Halorhabdus tiamatea SARL4B. Proteins placed by automatic annotation (unreviewed entries).

Other members. Genes: HTIA_0136 (S6CSP4)

Pathway: L-cysteine biosynthesis (amino-acid biosynthesis) in Halorhabdus tiamatea SARL4B.
